LPS O-antigen biosynthesis in Paraglaciecola mesophila

Class: Bacterial outer membrane biogenesis. Proteins placed by automatic annotation (unreviewed entries).

Member: dTDP-4-dehydrorhamnose reductase (EC 1.1.1.133). Genes: FX988_00445 (A0A857JDY2)
  dTDP-beta-L-rhamnose + NADP(+) = dTDP-4-dehydro-beta-L-rhamnose + NADPH + H(+) [RHEA:21796]
Member: UDP-N-acetylglucosamine--undecaprenyl-phosphate N-acetylglucosaminephosphotransferase (EC 2.7.8.33). Genes: wecA (FX988_03703, A0A857JPY8)
  di-trans,octa-cis-undecaprenyl phosphate + UDP-N-acetyl-alpha-D-glucosamine = N-acetyl-alpha-D-glucosaminyl-di-trans,octa-cis-undecaprenyl diphosphate + UMP [RHEA:28090]
